Citric Acid Cycle in Flavobacterium urocaniciphilum DSM 27078
Subsystem of EMBL GEMs Flavobacterium urocaniciphilum DSM 27078, a genome-scale metabolic model of Flavobacterium urocaniciphilum DSM 27078. It holds 12 reactions and 13 genes.
The model file names no subsystems; reactions are grouped by the subsystem or pathway that their identifiers have in BiGG, VMH, KEGG or MetaCyc, so a group may be only a fragment of its pathway.

1. Oxoglutarate dehydrogenase (dihydrolipoamide S-succinyltransferase) (AKGDb), EC 2.3.1.61
   CoA + S Succinyldihydrolipoamide -> Succinyl-CoA + Dihydrolipoamide  (cytosol)
   Genes: WP_091466708.1 or WP_091469777.1

2. Succinyl-CoA synthetase (ADP-forming) (SUCOAS), EC 6.2.1.5
   ATP + CoA + Succinate <-> ADP + Phosphate + Succinyl-CoA  (cytosol)
   Genes: WP_091464850.1 and WP_091465052.1

3. Fumarate reductase (FRD3), EC 1.3.99.1
   2-Demethylmenaquinol 8 + Fumarate -> 2-Demethylmenaquinone 8 + Succinate  (cytosol)

4. Fumarase (FUM), EC 4.2.1.2
   Fumarate + H2O <-> L-Malate  (cytosol)
   Genes: WP_091467077.1

5. Malate dehydrogenase (MDH), EC 1.1.1.37
   L-Malate + NAD+ <-> H+ + NADH + Oxaloacetate  (cytosol)
   Genes: WP_091465408.1

6. Citrate synthase (CS), EC 2.3.3.3
   Acetyl-CoA + H2O + Oxaloacetate -> Citrate + CoA + H+  (cytosol)
   Genes: WP_091467562.1

7. Aconitase (ACONT), EC 4.2.1.3
   Citrate <-> Isocitrate  (cytosol)
   Genes: WP_091466644.1 or WP_091466881.1

8. Aconitase (half-reaction B, Isocitrate hydro-lyase) (ACONTb), EC 4.2.1.3
   Cis-Aconitate + H2O <-> Isocitrate  (cytosol)
   Genes: WP_091466881.1

9. Isocitrate dehydrogenase (NADP) (ICDHyr), EC 1.1.1.42
   Isocitrate + NADP+ <-> 2-Oxoglutarate + CO2 + NADPH  (cytosol)
   Genes: WP_091464045.1

10. 2-Oxogluterate dehydrogenase (AKGDH), EC 2.3.1.61
   2-Oxoglutarate + CoA + NAD+ -> CO2 + NADH + Succinyl-CoA  (cytosol)
   Genes: WP_091463969.1 and WP_091469777.1 and WP_091469780.1

11. 2 oxoglutarate decarboxylase (OXGDC), EC 4.1.1.71
   2-Oxoglutarate + H+ -> CO2 + Succinic semialdehyde  (cytosol)
   Genes: WP_091466786.1

12. Aconitase (half-reaction A, Citrate hydro-lyase) (ACONTa), EC 4.2.1.3
   Citrate <-> Cis-Aconitate + H2O  (cytosol)
   Genes: WP_091466881.1